LPS lipid A biosynthesis in Aliicoccus persicus

Class: Bacterial outer membrane biogenesis. Proteins placed by automatic annotation (unreviewed entries).

Member: glucosamine-1-phosphate N-acetyltransferase (EC 2.3.1.157); UDP-N-acetylglucosamine diphosphorylase (EC 2.7.7.23). Genes: glmU (SAMN05192557_1402, A0A662Z5Y6)
  alpha-D-glucosamine 1-phosphate + acetyl-CoA = N-acetyl-alpha-D-glucosamine 1-phosphate + CoA + H(+) [RHEA:13725]
  N-acetyl-alpha-D-glucosamine 1-phosphate + UTP + H(+) = UDP-N-acetyl-alpha-D-glucosamine + diphosphate [RHEA:13509]
